EMBL GEMs Rhodothermus marinus DSM 4252: Methylglyoxal Metabolism
Organism: Rhodothermus marinus DSM 4252
4 reactions and 5 genes.
The model file names no subsystems; reactions are grouped by the subsystem or pathway that their identifiers have in BiGG, VMH, KEGG or MetaCyc, so a group may be only a fragment of its pathway.

1. Methylglyoxal synthase (MGSA), EC 4.2.3.3
   Dihydroxyacetone phosphate → Methylglyoxal + Phosphate  (cytosol)
   Genes: WP_012845133.1 (can also be spontaneous)

2. Aldose reductase (methylglyoxal) (ALR2), EC 1.1.1.-
   H+ + Methylglyoxal + NADPH → Acetol + NADP+  (cytosol)
   Genes: WP_012842607.1

3. Lactoylglutathione lyase (LGTHL), EC 4.4.1.5
   Reduced glutathione + Methylglyoxal → (R)-S-Lactoylglutathione  (cytosol)
   Genes: WP_012843884.1

4. Hydroxyacylglutathione hydrolase (GLYOX), EC 3.1.2.6
   H2O + (R)-S-Lactoylglutathione → Reduced glutathione + H+ + D-Lactate  (cytosol)
   Genes: WP_012842761.1 or WP_012842785.1